Organism: Brachypodium distachyon
Source: MapMan bin assignment (PLAZA 5.0)

Genes assigned to this bin (1):
- LOC100836224 (probable histone-arginine methyltransferase CARM1)

MapMan bin: Chromatin organisation > post-translational histone modification > histone arginine methylation > histone methylase (PRMT4)
Identifier: 12.3.4.2
Parent bin: Chromatin organisation > post-translational histone modification > histone arginine methylation
